One subsystem of EMBL GEMs Pseudarthrobacter sulfonivorans Ar51, a genome-scale metabolic model of Pseudarthrobacter sulfonivorans Ar51: 76 reactions and 13 genes.
The model file names no subsystems; reactions are grouped by the subsystem or pathway that their identifiers have in BiGG, VMH, KEGG or MetaCyc, so a group may be only a fragment of its pathway.

1. 2-acyl-glycerophospho-ethanolamine acyltransferase (n-C12:0)
   2-Acyl-sn-glycero-3-phosphoethanolamine (n-C12:0) + ATP + Dodecanoate (n-C12:0) → AMP + Phosphatidylethanolamine (didodecanoyl, n-C12:0) + Diphosphate  (cytosol)
   Genes: WP_058929400.1

2. 2-acyl-glycerophospho-ethanolamine acyltransferase (n-C14:0)
   2-Acyl-sn-glycero-3-phosphoethanolamine (n-C14:0) + ATP + Tetradecanoate (n-C14:0) → AMP + Phosphatidylethanolamine (ditetradecanoyl, n-C14:0) + Diphosphate  (cytosol)
   Genes: WP_058929400.1

3. 2-acyl-glycerophospho-ethanolamine acyltransferase (n-C16:0), EC 2.3.1.40
   2-Acyl-sn-glycero-3-phosphoethanolamine (n-C16:0) + ATP + Hexadecanoate (n-C16:0) → AMP + Phosphatidylethanolamine (dihexadecanoyl, n-C16:0) + Diphosphate  (cytosol)
   Genes: WP_058929400.1

4. 2-acyl-glycerophospho-ethanolamine acyltransferase (n-C18:0), EC 2.3.1.40
   2-Acyl-sn-glycero-3-phosphoethanolamine (n-C18:0) + ATP + Octadecanoate (n-C18:0) → AMP + Phosphatidylethanolamine (dioctadecanoyl, n-C18:0) + Diphosphate  (cytosol)
   Genes: WP_058929400.1

5. 2-acyl-glycerophospho-ethanolamine acyltransferase (n-C18:1)
   2-Acyl-sn-glycero-3-phosphoethanolamine (n-C18:1) + ATP + Octadecenoate (n-C18:1) → AMP + Phosphatidylethanolamine (dioctadec-11-enoyl, n-C18:1) + Diphosphate  (cytosol)
   Genes: WP_058929400.1

6. 2-acyl-glycerophospho-glycerol acyltransferase (n-C12:0)
   2-Acyl-sn-glycero-3-phosphoglycerol (n-C12:0) + ATP + Dodecanoate (n-C12:0) → AMP + Phosphatidylglycerol (didodecanoyl, n-C12:0) + Diphosphate  (cytosol)
   Genes: WP_058929400.1

7. 2-acyl-glycerophospho-glycerol acyltransferase (n-C14:0)
   2-Acyl-sn-glycero-3-phosphoglycerol (n-C14:0) + ATP + Tetradecanoate (n-C14:0) → AMP + Phosphatidylglycerol (ditetradecanoyl, n-C14:0) + Diphosphate  (cytosol)
   Genes: WP_058929400.1

8. 2-acyl-glycerophospho-glycerol acyltransferase (n-C16:0)
   2-Acyl-sn-glycero-3-phosphoglycerol (n-C16:0) + ATP + Hexadecanoate (n-C16:0) → AMP + Phosphatidylglycerol (dihexadecanoyl, n-C16:0) + Diphosphate  (cytosol)
   Genes: WP_058929400.1

9. 2-acyl-glycerophospho-glycerol acyltransferase (n-C18:0)
   2-Acyl-sn-glycero-3-phosphoglycerol (n-C18:0) + ATP + Octadecanoate (n-C18:0) → AMP + Phosphatidylglycerol (dioctadecanoyl, n-C18:0) + Diphosphate  (cytosol)
   Genes: WP_058929400.1

10. Diacylglycerol kinase (n-C14:1)
   1,2-Diacyl-sn-glycerol (ditetradec-7-enoyl, n-C14:1) + ATP → ADP + H+ + 1,2-ditetradec-7-enoyl-sn-glycerol 3-phosphate  (cytosol)

11. CDP-diacylglycerol synthetase (n-C14:1), EC 2.7.7.41
   CTP + H+ + 1,2-ditetradec-7-enoyl-sn-glycerol 3-phosphate → CDP-1,2-ditetradec-7-enoylglycerol + Diphosphate  (cytosol)

12. Phosphatidylglycerol synthase (n-C14:1)
   CDP-1,2-ditetradec-7-enoylglycerol + Glycerol 3-phosphate → CMP + H+ + Phosphatidylglycerophosphate (ditetradec-7-enoyl, n-C14:1)  (cytosol)

13. Phosphatidylglycerol phosphate phosphatase (n-C14:1)
   H2O + Phosphatidylglycerophosphate (ditetradec-7-enoyl, n-C14:1) → Phosphatidylglycerol (ditetradec-7-enoyl, n-C14:1) + Phosphate  (cytosol)

14. Diacylglycerol kinase (n-C16:1)
   1,2-Diacyl-sn-glycerol (dihexadec-9-enoyl, n-C16:1) + ATP → ADP + H+ + 1,2-dihexadec-9-enoyl-sn-glycerol 3-phosphate  (cytosol)

15. CDP-diacylglycerol synthetase (n-C16:1), EC 2.7.7.41
   CTP + H+ + 1,2-dihexadec-9-enoyl-sn-glycerol 3-phosphate → CDP-1,2-dihexadec-9-enoylglycerol + Diphosphate  (cytosol)

16. Phosphatidylglycerol synthase (n-C16:1), EC 2.7.8.5
   CDP-1,2-dihexadec-9-enoylglycerol + Glycerol 3-phosphate → CMP + H+ + Phosphatidylglycerophosphate (dihexadec-9-enoyl, n-C16:1)  (cytosol)

17. Phosphatidylglycerol phosphate phosphatase (n-C16:1), EC 3.1.3.27
   H2O + Phosphatidylglycerophosphate (dihexadec-9-enoyl, n-C16:1) → Phosphatidylglycerol (dihexadec-9-enoyl, n-C16:1) + Phosphate  (cytosol)

18. Diacylglycerol kinase (n-C18:1)
   1,2-Diacyl-sn-glycerol (dioctadec-11-enoyl, n-C18:1) + ATP → ADP + H+ + 1,2-dioctadec-11-enoyl-sn-glycerol 3-phosphate  (cytosol)

19. CDP-diacylglycerol synthetase (n-C18:1), EC 2.7.7.41
   CTP + H+ + 1,2-dioctadec-11-enoyl-sn-glycerol 3-phosphate → CDP-1,2-dioctadec-11-enoylglycerol + Diphosphate  (cytosol)

20. Phosphatidylglycerol synthase (n-C18:1), EC 2.7.8.5
   CDP-1,2-dioctadec-11-enoylglycerol + Glycerol 3-phosphate → CMP + H+ + Phosphatidylglycerophosphate (dioctadec-11-enoyl, n-C18:1)  (cytosol)

21. Phosphatidylglycerol phosphate phosphatase (n-C18:1), EC 3.1.3.27
   H2O + Phosphatidylglycerophosphate (dioctadec-11-enoyl, n-C18:1) → Phosphatidylglycerol (dioctadec-11-enoyl, n-C18:1) + Phosphate  (cytosol)

22. Glycerophosphodiester phosphodiesterase (Glycerophosphoethanolamine), EC 3.1.4.46
   Sn-Glycero-3-phosphoethanolamine + H2O → Ethanolamine + Glycerol 3-phosphate + H+  (cytosol)
   Genes: WP_058930295.1 or WP_083510554.1 or WP_083510571.1

23. Glycerol-3-phosphate acyltransferase (C14:1), EC 2.3.1.15
   Glycerol 3-phosphate + Cis-tetradec-7-enoyl-[acyl-carrier protein] (n-C14:1) → 1-tetradec-7-enoyl-sn-glycerol 3-phosphate + Acyl carrier protein  (cytosol)

24. 1-tetradec-7-enoyl-sn-glycerol 3-phosphate O-acyltransferase (n-C14:1), EC 2.3.1.51
   1-tetradec-7-enoyl-sn-glycerol 3-phosphate + Cis-tetradec-7-enoyl-[acyl-carrier protein] (n-C14:1) → Acyl carrier protein + 1,2-ditetradec-7-enoyl-sn-glycerol 3-phosphate  (cytosol)
   Genes: WP_058932703.1

25. Glycerol-3-phosphate acyltransferase (C16:0), EC 2.3.1.15
   Glycerol 3-phosphate + Palmitoyl-ACP (n-C16:0ACP) → 1-hexadecanoyl-sn-glycerol 3-phosphate + Acyl carrier protein  (cytosol)

26. 1-hexadecanoyl-sn-glycerol 3-phosphate O-acyltransferase (n-C16:0), EC 2.3.1.51
   1-hexadecanoyl-sn-glycerol 3-phosphate + Palmitoyl-ACP (n-C16:0ACP) → Acyl carrier protein + 1,2-dihexadecanoyl-sn-glycerol 3-phosphate  (cytosol)
   Genes: WP_058932527.1 or WP_058932703.1

27. CDP-diacylglycerol synthetase (n-C16:0), EC 2.7.7.41
   CTP + H+ + 1,2-dihexadecanoyl-sn-glycerol 3-phosphate → CDP-1,2-dihexadecanoylglycerol + Diphosphate  (cytosol)
   Genes: WP_058929533.1

28. Phosphatidylglycerol synthase (n-C16:0), EC 2.7.8.5
   CDP-1,2-dihexadecanoylglycerol + Glycerol 3-phosphate → CMP + H+ + Phosphatidylglycerophosphate (dihexadecanoyl, n-C16:0)  (cytosol)
   Genes: WP_058929472.1 or WP_058929539.1

29. Glycerol-3-phosphate acyltransferase (C16:1), EC 2.3.1.15
   Glycerol 3-phosphate + Cis-hexadec-9-enoyl-[acyl-carrier protein] (n-C16:1) → 1-hexadec-9-enoyl-sn-glycerol 3-phosphate + Acyl carrier protein  (cytosol)

30. 1-hexadec-7-enoyl-sn-glycerol 3-phosphate O-acyltransferase (n-C16:1), EC 2.3.1.51
   1-hexadec-9-enoyl-sn-glycerol 3-phosphate + Cis-hexadec-9-enoyl-[acyl-carrier protein] (n-C16:1) → Acyl carrier protein + 1,2-dihexadec-9-enoyl-sn-glycerol 3-phosphate  (cytosol)
   Genes: WP_058932703.1

31. Glycerol-3-phosphate acyltransferase (C18:0), EC 2.3.1.15
   Glycerol 3-phosphate + Octadecanoyl-ACP (n-C18:0ACP) → 1-octadecanoyl-sn-glycerol 3-phosphate + Acyl carrier protein  (cytosol)

32. 1-octadecanoyl-sn-glycerol 3-phosphate O-acyltransferase (n-C18:0), EC 2.3.1.51
   1-octadecanoyl-sn-glycerol 3-phosphate + Octadecanoyl-ACP (n-C18:0ACP) → Acyl carrier protein + 1,2-dioctadecanoyl-sn-glycerol 3-phosphate  (cytosol)
   Genes: WP_058932703.1

33. CDP-diacylglycerol synthetase (n-C18:0), EC 2.7.7.41
   CTP + H+ + 1,2-dioctadecanoyl-sn-glycerol 3-phosphate → CDP-1,2-dioctadecanoylglycerol + Diphosphate  (cytosol)

34. Phosphatidylglycerol synthase (n-C18:0), EC 2.7.8.5
   CDP-1,2-dioctadecanoylglycerol + Glycerol 3-phosphate → CMP + H+ + Phosphatidylglycerophosphate (dioctadecanoyl, n-C18:0)  (cytosol)

35. Glycerol-3-phosphate acyltransferase (C18:1), EC 2.3.1.15
   Glycerol 3-phosphate + Cis-octadec-11-enoyl-[acyl-carrier protein] (n-C18:1) → 1-octadec-11-enoyl-sn-glycerol 3-phosphate + Acyl carrier protein  (cytosol)

36. 1-octadec-7-enoyl-sn-glycerol 3-phosphate O-acyltransferase (n-C18:1), EC 2.3.1.51
   1-octadec-11-enoyl-sn-glycerol 3-phosphate + Cis-octadec-11-enoyl-[acyl-carrier protein] (n-C18:1) → Acyl carrier protein + 1,2-dioctadec-11-enoyl-sn-glycerol 3-phosphate  (cytosol)
   Genes: WP_058932703.1

37. Glycerol-3-phosphate dehydrogenase (NAD), EC 1.1.1.94
   Glycerol 3-phosphate + Nicotinamide adenine dinucleotide ⇌ Dihydroxyacetone phosphate + H+ + Nicotinamide adenine dinucleotide - reduced  (cytosol)
   Genes: WP_058929558.1 or WP_058932094.1 or WP_058933028.1

38. Glycerophosphodiester phosphodiesterase (Glycerophosphoglycerol), EC 3.1.4.46
   Glycerophosphoglycerol + H2O → Glycerol + Glycerol 3-phosphate + H+  (cytosol)
   Genes: WP_083510554.1

39. Lysophospholipase L2 (2-acylglycerophosphotidate, n-C14:1), EC 3.1.1.5
   2-tetradec-7-enoyl-sn-glycerol 3-phosphate + H2O → Glycerol 3-phosphate + 2 H+ + Tetradecenoate (n-C14:1)  (cytosol)

40. 2-acyl-glycerophospho-ethanolamine acyltransferase (n-C14:1)
   2-Acyl-sn-glycero-3-phosphoethanolamine (n-C14:1) + ATP + Tetradecenoate (n-C14:1) → AMP + Phosphatidylethanolamine (ditetradec-7-enoyl, n-C14:1) + Diphosphate  (cytosol)
   Genes: WP_058929400.1

41. Lysophospholipase L2 (2-acylglycerophosphotidate, n-C16:1)
   2-hexadec-9-enoyl-sn-glycerol 3-phosphate + H2O → Glycerol 3-phosphate + 2 H+ + Hexadecenoate (n-C16:1)  (cytosol)

42. 2-acyl-glycerophospho-ethanolamine acyltransferase (n-C16:1)
   2-Acyl-sn-glycero-3-phosphoethanolamine (n-C16:1) + ATP + Hexadecenoate (n-C16:1) → AMP + Phosphatidylethanolamine (dihexadec-9enoyl, n-C16:1) + Diphosphate  (cytosol)
   Genes: WP_058929400.1

43. Phosphatidylglycerol phosphate phosphatase (periplasm, n-C16:0), EC 3.1.3.27
   H2O + Phosphatidylglycerophosphate (dihexadecanoyl, n-C16:0) → Phosphatidylglycerol (dihexadecanoyl, n-C16:0) + Phosphate  (periplasm)

44. Cardiolipin synthase (periplasmic, n-C16:0)
   2 Phosphatidylglycerol (dihexadecanoyl, n-C16:0) ⇌ Cardiolipin (tetrahexadecanoyl, n-C16:0) + Glycerol  (periplasm)
   Genes: WP_058932899.1

45. Cardiolipin hydrolase (periplasm, n-C16:0)
   Cardiolipin (tetrahexadecanoyl, n-C16:0) + H2O → H+ + 1,2-dihexadecanoyl-sn-glycerol 3-phosphate + Phosphatidylglycerol (dihexadecanoyl, n-C16:0)  (periplasm)

46. Phospholipase A2 (phosphatidate, n-C16:0) (periplasm), EC 3.1.1.4
   H2O + 1,2-dihexadecanoyl-sn-glycerol 3-phosphate → 1-hexadecanoyl-sn-glycerol 3-phosphate + H+ + Hexadecanoate (n-C16:0)  (periplasm)

47. Lysophospholipase L1 (2-acylglycerophosphotidate, n-C16:0) (periplasm), EC 3.1.1.5
   1-hexadecanoyl-sn-glycerol 3-phosphate + H2O → Glycerol 3-phosphate + H+ + Hexadecanoate (n-C16:0)  (periplasm)

48. Phospholipase A1 (phosphatidylglycerol, n-C16:0) (periplasm)
   H2O + Phosphatidylglycerol (dihexadecanoyl, n-C16:0) → 2-Acyl-sn-glycero-3-phosphoglycerol (n-C16:0) + H+ + Hexadecanoate (n-C16:0)  (periplasm)

49. Cardiolipin synthase (periplasmic, n-C14:1)
   2 Phosphatidylglycerol (ditetradec-7-enoyl, n-C14:1) ⇌ Cardiolipin (tetratetradec-7-enoyl, n-C14:1) + Glycerol  (periplasm)
   Genes: WP_058932899.1

50. Cardiolipin hydrolase (periplasm, n-C14:1)
   Cardiolipin (tetratetradec-7-enoyl, n-C14:1) + H2O → H+ + 1,2-ditetradec-7-enoyl-sn-glycerol 3-phosphate + Phosphatidylglycerol (ditetradec-7-enoyl, n-C14:1)  (periplasm)

51. Phosphatidate phosphatase (periplasmic, n-C14:1)
   H2O + 1,2-ditetradec-7-enoyl-sn-glycerol 3-phosphate → 1,2-Diacyl-sn-glycerol (ditetradec-7-enoyl, n-C14:1) + Phosphate  (periplasm)

52. Phospholipase A1 (phosphatidate, n-C14:1) (periplasm), EC 3.1.1.32
   H2O + 1,2-ditetradec-7-enoyl-sn-glycerol 3-phosphate → 2-tetradec-7-enoyl-sn-glycerol 3-phosphate + Tetradecenoate (n-C14:1)  (periplasm)

53. Cardiolipin synthase (periplasmic, n-C16:1)
   2 Phosphatidylglycerol (dihexadec-9-enoyl, n-C16:1) ⇌ Cardiolipin (tetrahexadec-9-enoyl, n-C16:1) + Glycerol  (periplasm)
   Genes: WP_058932899.1

54. Cardiolipin hydrolase (periplasm, n-C16:1)
   Cardiolipin (tetrahexadec-9-enoyl, n-C16:1) + H2O → H+ + 1,2-dihexadec-9-enoyl-sn-glycerol 3-phosphate + Phosphatidylglycerol (dihexadec-9-enoyl, n-C16:1)  (periplasm)

55. Phosphatidate phosphatase (periplasmic, n-C16:1)
   H2O + 1,2-dihexadec-9-enoyl-sn-glycerol 3-phosphate → 1,2-Diacyl-sn-glycerol (dihexadec-9-enoyl, n-C16:1) + Phosphate  (periplasm)

56. Phospholipase A1 (phosphatidate, n-C16:1) (periplasm)
   H2O + 1,2-dihexadec-9-enoyl-sn-glycerol 3-phosphate → 2-hexadec-9-enoyl-sn-glycerol 3-phosphate + Hexadecenoate (n-C16:1)  (periplasm)

57. Cardiolipin synthase (periplasmic, n-C18:0)
   2 Phosphatidylglycerol (dioctadecanoyl, n-C18:0) ⇌ Cardiolipin (tetraoctadecanoyl, n-C18:0) + Glycerol  (periplasm)
   Genes: WP_058932899.1

58. Cardiolipin hydrolase (periplasm, n-C18:0)
   Cardiolipin (tetraoctadecanoyl, n-C18:0) + H2O → H+ + 1,2-dioctadecanoyl-sn-glycerol 3-phosphate + Phosphatidylglycerol (dioctadecanoyl, n-C18:0)  (periplasm)

59. Phospholipase A2 (phosphatidate, n-C18:0) (periplasm), EC 3.1.1.4
   H2O + 1,2-dioctadecanoyl-sn-glycerol 3-phosphate → 1-octadecanoyl-sn-glycerol 3-phosphate + H+ + Octadecanoate (n-C18:0)  (periplasm)

60. Lysophospholipase L1 (2-acylglycerophosphotidate, n-C18:0) (periplasm), EC 3.1.1.5
   1-octadecanoyl-sn-glycerol 3-phosphate + H2O → Glycerol 3-phosphate + H+ + Octadecanoate (n-C18:0)  (periplasm)

61. Phospholipase A1 (phosphatidylglycerol, n-C18:0) (periplasm)
   H2O + Phosphatidylglycerol (dioctadecanoyl, n-C18:0) → 2-Acyl-sn-glycero-3-phosphoglycerol (n-C18:0) + H+ + Octadecanoate (n-C18:0)  (periplasm)

62. Cardiolipin synthase (periplasmic, n-C18:1)
   2 Phosphatidylglycerol (dioctadec-11-enoyl, n-C18:1) ⇌ Cardiolipin (tetraoctadec-11-enoyl, n-C18:1) + Glycerol  (periplasm)
   Genes: WP_058932899.1

63. Cardiolipin hydrolase (periplasm, n-C18:1)
   Cardiolipin (tetraoctadec-11-enoyl, n-C18:1) + H2O → H+ + 1,2-dioctadec-11-enoyl-sn-glycerol 3-phosphate + Phosphatidylglycerol (dioctadec-11-enoyl, n-C18:1)  (periplasm)

64. Phosphatidate phosphatase (periplasmic, n-C18:1)
   H2O + 1,2-dioctadec-11-enoyl-sn-glycerol 3-phosphate → 1,2-Diacyl-sn-glycerol (dioctadec-11-enoyl, n-C18:1) + Phosphate  (periplasm)

65. Phospholipase A2 (phosphatidate, n-C18:1) (periplasm)
   H2O + 1,2-dioctadec-11-enoyl-sn-glycerol 3-phosphate → 1-octadec-11-enoyl-sn-glycerol 3-phosphate + H+ + Octadecenoate (n-C18:1)  (periplasm)

66. Lysophospholipase L1 (2-acylglycerophosphotidate, n-C18:1) (periplasm)
   1-octadec-11-enoyl-sn-glycerol 3-phosphate + H2O → Glycerol 3-phosphate + H+ + Octadecenoate (n-C18:1)  (periplasm)

67. Phosphatidylglycerol phosphate phosphatase (periplasm, n-C18:0), EC 3.1.3.27
   H2O + Phosphatidylglycerophosphate (dioctadecanoyl, n-C18:0) → Phosphatidylglycerol (dioctadecanoyl, n-C18:0) + Phosphate  (periplasm)

68. Phospholipase A1 (phosphatidylethanolamine, n-C12:0) (periplasm)
   H2O + Phosphatidylethanolamine (didodecanoyl, n-C12:0) → 2-Acyl-sn-glycero-3-phosphoethanolamine (n-C12:0) + Dodecanoate (n-C12:0) + H+  (periplasm)

69. Phospholipase A1 (phosphatidylethanolamine, n-C14:0) (periplasm)
   H2O + Phosphatidylethanolamine (ditetradecanoyl, n-C14:0) → 2-Acyl-sn-glycero-3-phosphoethanolamine (n-C14:0) + H+ + Tetradecanoate (n-C14:0)  (periplasm)

70. Phospholipase A1 (phosphatidylethanolamine, n-C14:1) (periplasm)
   H2O + Phosphatidylethanolamine (ditetradec-7-enoyl, n-C14:1) → 2-Acyl-sn-glycero-3-phosphoethanolamine (n-C14:1) + H+ + Tetradecenoate (n-C14:1)  (periplasm)

71. Phospholipase A1 (phosphatidylethanolamine, n-C16:0) (periplasm), EC 3.1.1.32
   H2O + Phosphatidylethanolamine (dihexadecanoyl, n-C16:0) → 2-Acyl-sn-glycero-3-phosphoethanolamine (n-C16:0) + H+ + Hexadecanoate (n-C16:0)  (periplasm)

72. Phospholipase A1 (phosphatidylethanolamine, n-C16:1) (periplasm)
   H2O + Phosphatidylethanolamine (dihexadec-9enoyl, n-C16:1) → 2-Acyl-sn-glycero-3-phosphoethanolamine (n-C16:1) + H+ + Hexadecenoate (n-C16:1)  (periplasm)

73. Phospholipase A1 (phosphatidylethanolamine, n-C18:0) (periplasm), EC 3.1.1.32
   H2O + Phosphatidylethanolamine (dioctadecanoyl, n-C18:0) → 2-Acyl-sn-glycero-3-phosphoethanolamine (n-C18:0) + H+ + Octadecanoate (n-C18:0)  (periplasm)

74. Phospholipase A1 (phosphatidylethanolamine, n-C18:1) (periplasm)
   H2O + Phosphatidylethanolamine (dioctadec-11-enoyl, n-C18:1) → 2-Acyl-sn-glycero-3-phosphoethanolamine (n-C18:1) + H+ + Octadecenoate (n-C18:1)  (periplasm)

75. Phospholipase A1 (phosphatidylglycerol, n-C12:0) (periplasm)
   H2O + Phosphatidylglycerol (didodecanoyl, n-C12:0) → 2-Acyl-sn-glycero-3-phosphoglycerol (n-C12:0) + Dodecanoate (n-C12:0) + H+  (periplasm)

76. Phospholipase A1 (phosphatidylglycerol, n-C14:0) (periplasm)
   H2O + Phosphatidylglycerol (ditetradecanoyl, n-C14:0) → 2-Acyl-sn-glycero-3-phosphoglycerol (n-C14:0) + H+ + Tetradecanoate (n-C14:0)  (periplasm)

Genes: WP_058929400.1, WP_058932703.1, WP_058932527.1, WP_058932899.1, WP_058929533.1, WP_058929558.1, WP_058932094.1, WP_058933028.1, WP_058930295.1, WP_083510554.1, WP_083510571.1, WP_058929472.1, WP_058929539.1

Subsystem: Glycerophospholipid metabolism